A KEGG organism pathway
Organism: Mycolicibacillus parakoreensis (Prokaryotes > Bacteria > Actinomycetota > Mycolicibacillus)
The steps and any description are KEGG's general ones. This genome's genes are matched to them by orthology.
Only part of this genome's gene assignments is listed here.

Reaction sequence 1 (genes listed for only part of it)
Step 1: L-Glutamate => L-Glutamyl 5-phosphate. ATP + L-Glutamate <=> ADP + L-Glutamyl 5-phosphate (R00239, EC 2.7.2.11). Catalysed by glutamate 5-kinase: proB (MIU77_05920).
Step 2: L-Glutamyl 5-phosphate => L-Glutamate 5-semialdehyde. Reaction R03313.
Step 3: L-Glutamate 5-semialdehyde <=> (S)-1-Pyrroline-5-carboxylate. L-Glutamate 5-semialdehyde <=> (S)-1-Pyrroline-5-carboxylate + H2O (R03314). Non-enzymatic.
Step 4: (S)-1-Pyrroline-5-carboxylate <=> L-Proline. L-Proline + NADP+ <=> (S)-1-Pyrroline-5-carboxylate + NADPH + H+ (R01251, EC 1.5.1.2). Catalysed by pyrroline-5-carboxylate reductase: proC (MIU77_16075).

Reaction sequence 2 (genes listed for only part of it)
Step 1: Putrescine => N-Acetylputrescine. Reaction R01156.
Step 2: N-Acetylputrescine => N4-Acetylaminobutanal. N-Acetylputrescine + H2O + Oxygen <=> N4-Acetylaminobutanal + Ammonia + Hydrogen peroxide (R04025, EC 1.4.3.4). Catalysed by monoamine oxidase: MIU77_04350.
Step 3: N4-Acetylaminobutanal => 4-Acetamidobutanoate. N4-Acetylaminobutanal + NAD+ + H2O <=> 4-Acetamidobutanoate + NADH + H+ (R05050, EC 1.2.1.3). Catalysed by aldehyde dehydrogenase (NAD+): MIU77_02645, MIU77_10440, MIU77_10500, MIU77_10740, MIU77_10820, MIU77_11155, MIU77_17730.
Step 4: 4-Acetamidobutanoate => 4-Aminobutanoate. Reaction R01987.

Further reactions
  (S)-1-Pyrroline-5-carboxylate <=> L-Proline. L-Proline + NAD+ <=> (S)-1-Pyrroline-5-carboxylate + NADH + H+ (R01248, EC 1.5.1.2). Catalysed by pyrroline-5-carboxylate reductase: proC.
  4-Guanidinobutanamide => 4-Guanidinobutanoate. 4-Guanidinobutanamide + H2O <=> 4-Guanidinobutanoate + Ammonia (R03180, EC 3.5.1.4). Catalysed by amidase: MIU77_06295, MIU77_12420.
  4-Aminobutyraldehyde => 4-Aminobutanoate. 4-Aminobutyraldehyde + NADP+ + H2O <=> 4-Aminobutanoate + NADPH + H+ (R01986, EC 1.2.1.3). Catalysed by aldehyde dehydrogenase (NAD+): MIU77_02645, MIU77_10440, MIU77_10500, MIU77_10740, MIU77_10820, MIU77_11155, MIU77_17730.
  4-Aminobutyraldehyde => 4-Aminobutanoate. 4-Aminobutyraldehyde + NAD+ + H2O <=> 4-Aminobutanoate + NADH + H+ (R02549, EC 1.2.1.3). Catalysed by aldehyde dehydrogenase (NAD+): MIU77_02645, MIU77_10440, MIU77_10500, MIU77_10740, MIU77_10820, MIU77_11155, MIU77_17730.
  L-1-Pyrroline-3-hydroxy-5-carboxylate => Hydroxyproline. Hydroxyproline + NAD+ <=> L-1-Pyrroline-3-hydroxy-5-carboxylate + NADH + H+ (R03291, EC 1.5.1.2). Catalysed by pyrroline-5-carboxylate reductase: proC.
  L-1-Pyrroline-3-hydroxy-5-carboxylate => Hydroxyproline. Hydroxyproline + NADP+ <=> L-1-Pyrroline-3-hydroxy-5-carboxylate + NADPH + H+ (R03293, EC 1.5.1.2). Catalysed by pyrroline-5-carboxylate reductase: proC.

Name of this pathway: Arginine and proline metabolism - Mycolicibacillus parakoreensis
KEGG pathway mpak00330
Class: Metabolism > Amino acid metabolism

Modules complete in this genome
  Proline biosynthesis, glutamate => proline (M00015)
